7-cyano-7-deazaguanine biosynthesis in Caballeronia sordidicola

Class: Purine metabolism. Proteins placed by automatic annotation (unreviewed entries).

Member: 6-carboxytetrahydropterin synthase (EC 4.1.2.50). Genes: AWB64_01055 (A0A158FAS6), BSU04_46435 (A0A226WJR8)
  7,8-dihydroneopterin 3'-triphosphate + H2O = 6-carboxy-5,6,7,8-tetrahydropterin + triphosphate + acetaldehyde + 2 H(+) [RHEA:27966]
Member: 7-carboxy-7-deazaguanine synthase (EC 4.3.99.3). Genes: queE (AWB64_01056, A0A158FAL6), queE (BSU04_46430, A0A226WJR0), queE (PAMC26510_12610, A0A242MX11)
  6-carboxy-5,6,7,8-tetrahydropterin + H(+) = 7-carboxy-7-carbaguanine + NH4(+) [RHEA:27974]
Member: 7-cyano-7-deazaguanine synthase (EC 6.3.4.20). Genes: queC (AWB64_01057, A0A158FB97), queC (BSU04_46425, A0A226WJW5), queC (PAMC26510_12605, A0A242MX21)
  7-carboxy-7-carbaguanine + NH4(+) + 2 ATP = 7-cyano-7-carbaguanine + 2 AMP + 2 diphosphate + 2 H(+) [RHEA:27982]
Other members. Genes: PAMC26510_12615 (A0A242MX08)
